Organism: Escherichia albertii. Proteins placed by automatic annotation (unreviewed entries).

Member: UDP-glucose 4-epimerase (EC 5.1.3.2). Genes: galE (JRC44_09305, A0A1Z1EDR2), A0A1Z1EDS2, A0A288W4R6
  UDP-alpha-D-glucose = UDP-alpha-D-galactose [RHEA:22168]

Pathway: galactose metabolism (carbohydrate metabolism) in Escherichia albertii.
